UDP-β-L-arabinose biosynthesis I (from UDP-α-D-xylose)

Organism: Zea mays HP301
Source: MaizeGDB_E2P2_HP301 E2P2 pathway table (computationally predicted pathway/genome database)

Identifier: PWY-63
Synonyms: UDP-L-arabinose biosynthesis (de novo synthesis); UDP-L-arabinose biosynthesis I (from UDP-xylose)
Pathway class: UDP-sugar Biosynthesis
Linked pathways: UDP-α-D-xylose -> UDP-α-D-xylose biosynthesis
Evidence in the reference record: computational

Summary (from the reference record of this pathway):
General Information: L-Arabinose, the 4-epimer of D-xylose, is a monosaccharide found primarily in plants. It is mainly present in cell wall polymers such as pectic (rhamnogalacturonan I, rhamnogalacturonan II) and hemicellulosic (xylan, xyloglucan) components, as well as in the glycosyl-moieties of proteins such as arabinogalactan proteins and extensions [PMID 10517829, 10640355]. Although little is known of the incorporation of arabinose into these polymers or the contribution of the arabinosyl-substituents to the functions of the wall polymers, it has been demonstrated that arabinose-containing polymers are derived from UDP-L-arabinose, the activated sugar used by arabinosyltransferases. The formation of UDP-L-arabinose occurs via two routes: a) the de novo synthesis route (this pathway) involves the epimerisation of UDP-D-xylose by a UDP-D-xylose 4-epimerase, and b) a salvage pathway leading to the formation of UDP-L-arabinose from free arabinose (UDP-β-L-arabinose biosynthesis II (from β-L-arabinose)). Key Notes on the Enzymes: Few UDP-D-xylose 4-epimerases have been described in the literature although this enzymatic activity has been described for several plants [PMID 192218, 192219, 13821949, 5483919]. One has been purified from wheat germ extract. When the enzymatic activity of this enzyme was tested, the reversible conversion of UDP-L-arabinose (UDP-L-Ara) to UDP-D-xylose (UDP-D-Xyl) was achieved with an equilibrium constant of 1.25 [PMID 5483919]. More recently, the Arabidopsis thaliana MUR4 mutant was described which was shown to be affected in its ability to epimerize UDP-D-Xyl to UDP-L-Ara [PMID 10517829, 12566589]. Although the MUR4 protein was expressed in transgenic yeast cells and shown to possess UDP-D-xylose 4-epimerase activity, the corresponding enzyme has not yet been fully purified. Important Note: In cell wall the majority of arabinose is in a furanose, not pyranose, configuration.

Reactions in order:
1. UDP-α-D-xylose <=> UDP-β-L-arabinopyranose (EC 5.1.3.5; UDP-ARABINOSE-4-EPIMERASE-RXN)
   enzyme: UDP-arabinose 4-epimerase, encoded by Zm00027ab014610, Zm00027ab070800, Zm00027ab195230, Zm00027ab255110, Zm00027ab288350, Zm00027ab310380, Zm00027ab357440, Zm00027ab401660, Zm00027ab405860, Zm00027ab410950, Zm00027ab437450

Genes (11): Zm00027ab014610, Zm00027ab070800, Zm00027ab195230, Zm00027ab255110, Zm00027ab288350, Zm00027ab310380, Zm00027ab357440, Zm00027ab401660, Zm00027ab405860, Zm00027ab410950, Zm00027ab437450
